Organism: Herbaspirillum aquaticum. Proteins placed by automatic annotation (unreviewed entries).

Sub-pathway: 1-deoxy-D-xylulose 5-phosphate from D-glyceraldehyde 3-phosphate and pyruvate
Step 1 of 1: 1-deoxy-D-xylulose-5-phosphate synthase (EC 2.2.1.7). Genes: dxs (CEJ45_14015, A0A225SSH5)
  D-glyceraldehyde 3-phosphate + pyruvate + H(+) = 1-deoxy-D-xylulose 5-phosphate + CO2 [RHEA:12605]

Pathway: 1-deoxy-D-xylulose 5-phosphate biosynthesis (metabolic intermediate biosynthesis) in Herbaspirillum aquaticum.
